MapMan bin: Lipid metabolism > galactolipid and sulfolipid biosynthesis > UDP-sulfoquinovose synthase (SQD1)
Species: Cucumis sativus
Database: MapMan bin assignment (MapMan store resource 536)
Identifier: 5.3.6
Parent bin: Lipid metabolism > galactolipid and sulfolipid biosynthesis

Genes assigned to this bin (1):
- csav3_4g035660
